Organism: Solanum tuberosum
Source: MapMan bin assignment (PLAZA 5.0)

Cysteine proteinase (8):
VPE2, PGSC0003DMG400004739, LOC102596720, PGSC0003DMG400039318, PGSC0003DMG400002205, PGSC0003DMG400002206, PGSC0003DMG400013831, PGSC0003DMG400013824

Metacaspase-like regulator (5):
LOC102586252, LOC102605981, PGSC0003DMG400012553, LOC102595692, LOC102590125

Metacaspase-like regulator (2):
- LOC102602646 (metacaspase-9)
- LOC102582386 (metacaspase-4-like)

Cysteine protease (2):
- LOC102580817 (xylem cysteine proteinase 1)
- LOC102603914 (xylem cysteine proteinase 1-like)

MapMan bin: Multi-process regulation > Programmed Cell Death (PCD) system > vacuole-mediated cell death
Identifier: 27.2.4
Parent bin: Multi-process regulation > Programmed Cell Death (PCD) system
Child terms with annotated genes: Multi-process regulation > Programmed Cell Death (PCD) system > vacuole-mediated cell death > cysteine proteinase (VPE) (8); Multi-process regulation > Programmed Cell Death (PCD) system > vacuole-mediated cell death > metacaspase-like regulator (MCP1) (5); Multi-process regulation > Programmed Cell Death (PCD) system > vacuole-mediated cell death > metacaspase-like regulator (MCP2) (2); Multi-process regulation > Programmed Cell Death (PCD) system > vacuole-mediated cell death > cysteine protease (XCP) (2)
